(S)-allantoin degradation in Rubrobacter radiotolerans

Class: Nitrogen metabolism. Proteins placed by automatic annotation (unreviewed entries).

Sub-pathway: allantoate from (S)-allantoin
Step 1 of 1: allantoinase (EC 3.5.2.5). Genes: allB (RradSPS_1308, A0A023X341)
  (S)-allantoin + H2O = allantoate + H(+) [RHEA:17029]
